Pathway: Fructose and mannose metabolism - Curtobacterium flaccumfaciens pv. flaccumfaciens P990
KEGG pathway cqf00051
Organism: Curtobacterium flaccumfaciens pv. flaccumfaciens P990 (Prokaryotes > Bacteria > Actinomycetota > Curtobacterium)
Genes are placed on KEGG's reference pathway by orthology. The organism may not use every step.
Class: Metabolism > Carbohydrate metabolism

## GDP-Man biosynthesis, Fru-6P => GDP-Man (module M01000, complete in this genome)
1) D-Fructose 6-phosphate <=> D-Mannose 6-phosphate. D-Mannose 6-phosphate <=> D-Fructose 6-phosphate (R00772, EC 5.3.1.8). Catalysed by mannose-6-phosphate isomerase: manA (GBG65_00300).
2) D-Mannose 6-phosphate <=> D-Mannose 1-phosphate (R01818, EC 5.4.2.8). Catalysed by phosphomannomutase: GBG65_00595.
3) D-Mannose 1-phosphate => GDP-mannose. GTP + D-Mannose 1-phosphate <=> Diphosphate + GDP-mannose (R00885, EC 2.7.7.13). Catalysed by mannose-1-phosphate guanylyltransferase: GBG65_00660.

## GDP-L-Fuc biosynthesis, GDP-Man => GDP-L-Fuc (module M01016, complete in this genome)
1) GDP-mannose => GDP-4-dehydro-6-deoxy-D-mannose. GDP-mannose <=> GDP-4-dehydro-6-deoxy-D-mannose + H2O (R00888, EC 4.2.1.47). Catalysed by GDPmannose 4,6-dehydratase: gmd (GBG65_09915).
2) GDP-4-dehydro-6-deoxy-D-mannose => GDP-L-fucose. GDP-L-fucose + NADP+ <=> GDP-4-dehydro-6-deoxy-D-mannose + NADPH + H+ (R05692, EC 1.1.1.271). Catalysed by GDP-L-fucose synthase: GBG65_09920.

## Further reactions
D-Fructose 6-phosphate => D-Fructose 1,6-bisphosphate. ATP + D-Fructose 6-phosphate <=> ADP + D-Fructose 1,6-bisphosphate (R00756, EC 2.7.1.11). Catalysed by ATP-dependent phosphofructokinase / diphosphate-dependent phosphofructokinase: GBG65_07445.
D-Fructose 1,6-bisphosphate => D-Fructose 6-phosphate. D-Fructose 1,6-bisphosphate + H2O <=> D-Fructose 6-phosphate + Orthophosphate (R00762, EC 3.1.3.11). Catalysed by fructose-1,6-bisphosphatase II: glpX (GBG65_11185).
D-Fructose 6-phosphate <=> D-Fructose 1,6-bisphosphate. Diphosphate + D-Fructose 6-phosphate <=> Orthophosphate + D-Fructose 1,6-bisphosphate (R00764, EC 2.7.1.90). Catalysed by ATP-dependent phosphofructokinase / diphosphate-dependent phosphofructokinase: GBG65_07445.
D-Fructose 1,6-bisphosphate <=> D-Glyceraldehyde 3-phosphate. D-Fructose 1,6-bisphosphate <=> Glycerone phosphate + D-Glyceraldehyde 3-phosphate (R01068, EC 4.1.2.13). Catalysed by fructose-bisphosphate aldolase, class II: GBG65_06125, fbaA (GBG65_11180).
D-Glyceraldehyde 3-phosphate <=> Glycerone phosphate (R01015, EC 5.3.1.1). Catalysed by triosephosphate isomerase (TIM): GBG65_13550, GBG65_15120.
D-Fructose 1-phosphate <=> Glycerone phosphate + D-Glyceraldehyde (R02568, EC 4.1.2.13). Catalysed by fructose-bisphosphate aldolase, class II: GBG65_06125, fbaA.
D-Fructose 1-phosphate => D-Fructose 1,6-bisphosphate. ATP + D-Fructose 1-phosphate <=> ADP + D-Fructose 1,6-bisphosphate (R13203, EC 2.7.1.56). Catalysed by 1-phosphofructokinase: GBG65_09535.
D-Fructose => D-Fructose 1-phosphate. Protein N(pi)-phospho-L-histidine + D-Fructose <=> Protein histidine + D-Fructose 1-phosphate (R03232, EC 2.7.1.202). Catalysed by fructose PTS system EIIBC or EIIC component: GBG65_09540.
2-(alpha-D-Mannosyl)-3-phosphoglycerate => 2-O-(alpha-D-Mannosyl)-D-glycerate. 2-(alpha-D-Mannosyl)-3-phosphoglycerate + H2O <=> 2-O-(alpha-D-Mannosyl)-D-glycerate + Orthophosphate (R05790, EC 3.1.3.70). Catalysed by mannosyl-3-phosphoglycerate phosphatase: GBG65_13175.
L-Rhamnose <=> L-Rhamnulose (R02437, EC 5.3.1.14). Catalysed by L-rhamnose isomerase / sugar isomerase: rhaI (GBG65_02150).
L-Rhamnulose => L-Rhamnulose 1-phosphate. ATP + L-Rhamnulose <=> ADP + L-Rhamnulose 1-phosphate (R03014, EC 2.7.1.5). Catalysed by rhamnulokinase: GBG65_02160.
D-Sorbitol <=> D-Fructose. D-Sorbitol + NAD+ <=> D-Fructose + NADH + H+ (R00875, EC 1.1.1.14). Catalysed by L-iditol 2-dehydrogenase: GBG65_10895.
alpha-D-Glucose <=> D-Fructose (R00878, EC 5.3.1.5). Catalysed by xylose isomerase: GBG65_10865.
D-Sorbitol => alpha-D-Glucose. D-Sorbitol + Oxygen <=> alpha-D-Glucose + Hydrogen peroxide (R11620, EC 1.1.3.41). Catalysed by alditol oxidase: GBG65_01645, GBG65_02425.
D-Allose 6-phosphate <=> D-Allulose 6-phosphate (R09030, EC 5.3.1.6). Catalysed by ribose 5-phosphate isomerase B: GBG65_02060, GBG65_12250, GBG65_13545.
D-Mannitol 1-phosphate <=> D-Fructose 6-phosphate. D-Mannitol 1-phosphate + NAD+ <=> D-Fructose 6-phosphate + NADH + H+ (R00758, EC 1.1.1.17). Catalysed by mannitol-1-phosphate 5-dehydrogenase: GBG65_00050, GBG65_00720.
Mannitol <=> D-Fructose. Mannitol + NAD+ <=> D-Fructose + NADH + H+ (R00868, EC 1.1.1.67). Catalysed by mannitol 2-dehydrogenase: GBG65_02645.
D-Mannitol 1-phosphate <=> Mannitol. D-Mannitol 1-phosphate + H2O <=> Mannitol + Orthophosphate (R02167, EC 3.1.3.22). Catalysed by mannitol-1-/sugar-/sorbitol-6-phosphatase: GBG65_05860.
Mannitol => D-Mannitol 1-phosphate. Protein N(pi)-phospho-L-histidine + Mannitol <=> Protein histidine + D-Mannitol 1-phosphate (R02704, EC 2.7.1.197). Catalysed by mannitol PTS system EIIA component: GBG65_19255; mannitol PTS system EIICBA or EIICB component: GBG65_00725.

## Modules complete in this genome
GDP-L-Fuc biosynthesis, GDP-Man => GDP-L-Fuc (M01016)
GDP-Man biosynthesis, Fru-6P => GDP-Man (M01000)
